Pathway: beta-Lactam resistance - Halopseudomonas aestusnigri
KEGG pathway haes01501
Organism: Halopseudomonas aestusnigri (Prokaryotes > Bacteria > other Gammaproteobacteria > Halopseudomonas)
Derived from the reference map by orthology, which does not show that the pathway is active here.
Class: Human Diseases > Drug resistance: antimicrobial

## Interactions and regulation (reference wiring, genes placed by orthology)
  Key: -> activation, -| inhibition, => induced expression, =| repressed expression, --- binding, -+- dissociation, ..> indirect effect, -/- lost interaction, ... state change.
  beta-Lactam antibiotics -| LO767_00745 [mrcA]; mrdA; LO767_02490 [ftsI]; the complex of LO767_12320 [acrB]/LO767_13295 [acrB] + LO767_12325 [acrA]/LO767_13300 [acrA] + LO767_11735 [tolC]/LO767_02350 [oprM]/LO767_13290 [oprM]
  beta-Lactam antibiotics -> LO767_03580 [ampG] (indirect effect)
  LO767_03580 [ampG] -> nagZ (indirect effect)

## Genes
  LO767_03580: MFS transporter [K08218]
  nagZ (LO767_05260): beta-N-acetylhexosaminidase [K01207; EC 3.2.1.52]
  LO767_12325: efflux RND transporter periplasmic adaptor subunit [K03585]
  LO767_13300: efflux RND transporter periplasmic adaptor subunit [K03585]
  LO767_12320: efflux RND transporter permease subunit [K18138]
  LO767_13295: efflux RND transporter permease subunit [K18138]
  LO767_02350: efflux transporter outer membrane subunit [K18139]
  LO767_13290: efflux transporter outer membrane subunit [K18139]
  LO767_11735: TolC family outer membrane protein [K12340]
  LO767_00745: penicillin-binding protein 1A [K05366; EC 2.4.99.28, 3.4.16.4]
  mrdA (LO767_11355): penicillin-binding protein 2 [K05515; EC 3.4.16.4]
  LO767_02490: penicillin-binding protein 2 [K03587; EC 3.4.16.4]
